Organism: Coffea canephora
Source: MapMan bin assignment (PLAZA 5.0)

Genes assigned to this bin (5):
Cc04_g03010 Cc11_g01890 Cc06_g09920 Cc03_g04130 Cc08_g09180

MapMan bin: RNA biosynthesis > transcriptional regulation > transcription factor (TCX/CPP)
Identifier: 15.5.9
Parent bin: RNA biosynthesis > transcriptional regulation
